Pathway: Galactose metabolism - Danio aesculapii (panther danio)
KEGG pathway daes00052
Organism: Danio aesculapii (panther danio) (Eukaryotes > Animals > Fishes > Cypriniformes)
The steps and any description are KEGG's general ones. This genome's genes are matched to them by orthology.
Only part of this genome's gene assignments is listed here.
Class: Metabolism > Carbohydrate metabolism

## Galactose degradation, Leloir pathway, galactose => alpha-D-glucose-1P (module M00632, partly present)
Step 1: D-Galactose => alpha-D-Galactose. Reaction R10619.
Step 2: alpha-D-Galactose => alpha-D-Galactose 1-phosphate. ATP + alpha-D-Galactose <=> ADP + alpha-D-Galactose 1-phosphate (R01092, EC 2.7.1.6). Catalysed by galactokinase: galk1 (130239017).
Step 3: alpha-D-Galactose 1-phosphate + UDP-glucose <=> UDP-alpha-D-galactose + D-Glucose 1-phosphate. Reaction R00955.
Step 4: UDP-alpha-D-galactose <=> UDP-glucose. UDP-glucose <=> UDP-alpha-D-galactose (R00291, EC 5.1.3.2). Catalysed by UDP-glucose 4-epimerase: gale (130244980).

## Further reactions
* D-Galactose <=> Galactitol. D-Galactose + NADH + H+ <=> Galactitol + NAD+ (R01093, EC 1.1.1.21). Catalysed by aldehyde reductase: akr1b1.2 (130223072).
* D-Tagatose 6-phosphate <=> D-Tagatose 1,6-bisphosphate. D-Tagatose 6-phosphate + ATP <=> D-Tagatose 1,6-bisphosphate + ADP (R03236, EC 2.7.1.11). Catalysed by 6-phosphofructokinase 1: pfkma (130216926), pfkpa (130218155), pfkmb (130230906), pfkla (130235378), pfklb (130237026), pfkpb (130247863).
* D-Tagatose 6-phosphate <=> D-Tagatose 1,6-bisphosphate. CTP + D-Tagatose 6-phosphate <=> CDP + D-Tagatose 1,6-bisphosphate (R03237, EC 2.7.1.11). Catalysed by 6-phosphofructokinase 1: pfkma, pfkpa, pfkmb, pfkla, pfklb, pfkpb.
* D-Tagatose 6-phosphate <=> D-Tagatose 1,6-bisphosphate. UTP + D-Tagatose 6-phosphate <=> UDP + D-Tagatose 1,6-bisphosphate (R03238, EC 2.7.1.11). Catalysed by 6-phosphofructokinase 1: pfkma, pfkpa, pfkmb, pfkla, pfklb, pfkpb.
* D-Tagatose 6-phosphate <=> D-Tagatose 1,6-bisphosphate. ITP + D-Tagatose 6-phosphate <=> IDP + D-Tagatose 1,6-bisphosphate (R03239, EC 2.7.1.11). Catalysed by 6-phosphofructokinase 1: pfkma, pfkpa, pfkmb, pfkla, pfklb, pfkpb.
* D-Galactose <=> Galactitol. D-Galactose + NADPH + H+ <=> Galactitol + NADP+ (R01095, EC 1.1.1.21). Catalysed by aldehyde reductase: akr1b1.2.
* UDP-alpha-D-galactose => Lactose. UDP-alpha-D-galactose + D-Glucose <=> UDP + Lactose (R00503, EC 2.4.1.22). Catalysed by beta-1,4-galactosyltransferase 1: b4galt1l (130240496); beta-1,4-galactosyltransferase 2: b4galt2 (130245209).
* Lactose => alpha-D-Glucose + D-Galactose. Lactose + H2O <=> alpha-D-Glucose + D-Galactose (R01678, EC 3.2.1.23). Catalysed by beta-galactosidase: glb1 (130224665).
* alpha-D-Glucose <=> alpha-D-Glucose 6-phosphate. ATP + alpha-D-Glucose <=> ADP + alpha-D-Glucose 6-phosphate (R01786, EC 2.7.1.1, 2.7.1.2). Catalysed by hexokinase: hk2 (130228927), hkdc1 (130239509), hk1 (130239510); glucokinase: gck (130233363).
* alpha-D-Glucose 6-phosphate <=> alpha-D-Glucose. alpha-D-Glucose 6-phosphate + H2O <=> alpha-D-Glucose + Orthophosphate (R01788, EC 3.1.3.9). Catalysed by glucose-6-phosphatase: g6pc1b (130219119), g6pc1a.2 (130238170), g6pc3 (130238490), g6pc1a.1 (130238953).
* alpha-D-Galactosyl-(1->3)-1D-myo-inositol <=> D-Galactose + myo-Inositol. alpha-D-Galactosyl-(1->3)-1D-myo-inositol + H2O <=> myo-Inositol + D-Galactose (R01194, EC 3.2.1.22). Catalysed by alpha-galactosidase: gla (130241209).
* Raffinose => Sucrose. Raffinose + H2O <=> D-Galactose + Sucrose (R01103, EC 3.2.1.22). Catalysed by alpha-galactosidase: gla.
* Sucrose => D-Glucose + D-Fructose. Sucrose + H2O <=> D-Fructose + D-Glucose (R00801, EC 3.2.1.20). Catalysed by lysosomal alpha-glucosidase: gaa (130220999), gaa2 (130232538); neutral alpha-glucosidase C: ganc (130244418).
* Melibiose => D-Galactose + D-Glucose. Melibiose + H2O <=> D-Galactose + D-Glucose (R01101, EC 3.2.1.22). Catalysed by alpha-galactosidase: gla.
* Stachyose => D-Galactose + Raffinose. Stachyose + H2O <=> Raffinose + D-Galactose (R03634, EC 3.2.1.22). Catalysed by alpha-galactosidase: gla.
* D-Gal alpha 1->6D-Gal alpha 1->6D-Glucose => Melibiose + D-Galactose. D-Gal alpha 1->6D-Gal alpha 1->6D-Glucose + H2O <=> D-Galactose + Melibiose (R05549, EC 3.2.1.22). Catalysed by alpha-galactosidase: gla.
* D-Glucose 1-phosphate <=> alpha-D-Glucose 6-phosphate (R00959, EC 5.4.2.2). Catalysed by phosphoglucomutase: pgm1 (130230802).
* 3-beta-D-Galactosyl-sn-glycerol <=> Glycerol + D-Galactose. 3-beta-D-Galactosyl-sn-glycerol + H2O <=> D-Galactose + Glycerol (R01104, EC 3.2.1.22). Catalysed by alpha-galactosidase: gla.
* Epimelibiose <=> D-Mannose + D-Galactose. Epimelibiose + H2O <=> D-Mannose + D-Galactose (R01329, EC 3.2.1.22). Catalysed by alpha-galactosidase: gla.
* Melibiitol <=> D-Sorbitol + D-Galactose. Melibiitol + H2O <=> D-Sorbitol + D-Galactose (R02926, EC 3.2.1.22). Catalysed by alpha-galactosidase: gla.

## Modules complete in this genome
* UDP-Gal biosynthesis, Gal => UDP-Gal (M00554)
